Organism: Aspergillus arachidicola. Proteins placed by automatic annotation (unreviewed entries).

Other members. Genes: AARAC_011747 (A0A2G7FGG5)

Pathway: IMP biosynthesis via salvage pathway (purine metabolism) in Aspergillus arachidicola.
